Organism: Basilea psittacipulmonis DSM 24701, genome GCF_000743945.1 (Betaproteobacteria); 17 of 23 orthologous groups of one pathway present.

- AroG1, 3-deoxy-D-arabino-heptulosonate 7-phosphate (DAHP) synthase (COG0722; EC 2.5.1.54): IX83_RS04390 (WP_038499652.1, 352 aa)
- AroB, 3-dehydroquinate synthetase (COG0337; EC 4.2.3.4): IX83_RS00755 (WP_038498043.1, 359 aa)
- AroQ, 3-dehydroquinate dehydratase (COG0757; EC 4.2.1.10): IX83_RS02180 (WP_038498694.1, 143 aa)
- AroE, Shikimate 5-dehydrogenase (COG0169; EC 1.1.1.25): IX83_RS00310 (WP_038497821.1, 276 aa), IX83_RS02160 (WP_038498688.1, 277 aa)
- AroK, Shikimate kinase (COG0703; EC 2.7.1.71): IX83_RS00760 (WP_038498046.1, 178 aa)
- AroA, 5-enolpyruvylshikimate-3-phosphate synthase (COG0128; EC 2.5.1.19): IX83_RS05750 (WP_051919389.1, 655 aa)
- AroC, Chorismate synthase (COG0082; EC 4.2.3.5): IX83_RS05615 (WP_038500110.1, 355 aa)
- PheA, Chorismate mutase (COG1605; EC 5.4.99.5): IX83_RS05760 (WP_038500166.1, 364 aa)
- PheA2, Prephenate dehydratase (COG0077; EC 4.2.1.51): IX83_RS05760 (WP_038500166.1, 364 aa)
- TyrA, Prephenate dehydrogenase (COG0287; EC 1.3.1.12): IX83_RS05755 (WP_038500163.1, 292 aa)
- TrpE, Anthranilate/para-aminobenzoate synthases component I (COG0147): IX83_RS03175 (WP_038499110.1, 506 aa), IX83_RS08260 (WP_038501280.1, 585 aa)
- PabA, Anthranilate/para-aminobenzoate synthase component II (glutamine amidotransferase) (COG0512): IX83_RS03170 (WP_038499107.1, 188 aa)
- TrpD, Anthranilate phosphoribosyltransferase glycosyltransferase domain (COG0547; EC 2.4.2.18): IX83_RS03165 (WP_038499104.1, 339 aa)
- TrpF, Phosphoribosylanthranilate isomerase (COG0135; EC 5.3.1.24): IX83_RS05570 (WP_038500087.1, 218 aa)
- TrpC, Indole-3-glycerol phosphate synthase (COG0134; EC 4.1.1.48): IX83_RS03160 (WP_038499101.1, 261 aa)
- TrpA, Tryptophan synthase alpha chain (COG0159; EC 4.2.1.20): IX83_RS01390 (WP_038498322.1, 278 aa)
- TrpB, Tryptophan synthase beta chain (COG0133; EC 4.2.1.20): IX83_RS01385 (WP_038498319.1, 398 aa)
Not found in this genome: AroGA (COG2876), AroG2 (COG3200), AroD (COG0710), AroK2 (COG1685), AroH (COG4401), TrpB2 (COG1350)

Pathway or system: Aromatic amino acid biosynthesis.
